One subsystem of Path2Models BMID000000140701, a genome-scale metabolic model of Drosophila yakuba: 38 reactions and 60 genes.
The model assigns no subsystems; reactions are grouped by the KEGG pathway of their KEGG reaction, so a group may be only a fragment of its pathway. Arrows are two-way because the pipeline did not curate directions.

- H(+) + CMP + a 1-phosphatidyl-1D-myo-inositol <=> myo-inositol + a CDP-diacylglycerol in the intracellular. CDP-diacylglycerol:myo-inositol 3-phosphatidyltransferase (EC 2.7.8.11), encoded by Pis.
- H(+) + diphosphate(3-) + a CDP-diacylglycerol <=> H(+) + a 1,2-diacylglycerol-3-phosphate + CTP(3-) in the intracellular. CTP:phosphatidate cytidyltransferase (EC 2.7.7.41), encoded by Cds.
- 1,2-diacyl-sn-glycerol + phosphate <=> a 1,2-diacylglycerol-3-phosphate + H2O in the intracellular. 1,2-diacyl-sn-glycerol 3-phosphate phosphohydrolase (EC 3.1.3.4, 3.1.3.81), encoded by LOC6528755 or LOC6539328 or Dyak_GE19506 or LOC6535152 or LOC6535150 or LOC6528754 or Dyak_GE23017 or Dyak_GE23018 or Dyak_GE23019 or Dyak_GE23020 or Lpin or Dgkepsilon or Dyak_GE15812 or LOC6538802 or Dgk or LOC6536003.
- a 1,2-diacylglycerol-3-phosphate + CoA <=> 1-acyl-sn-glycerol 3-phosphate + acyl-CoA in the intracellular. acyl-CoA:1-acyl-sn-glycerol-3-phosphate 2-O-acyltransferase (EC 2.3.1.51), encoded by Agpat1 or Dyak_GE22556 or Dyak_GE22557 or Agpat3 or Agpat4.
- CoA + 1-acyl-sn-glycerol 3-phosphate <=> acyl-CoA + sn-glycerol 3-phosphate(2-) in the intracellular. acyl-CoA:sn-glycerol-3-phosphate 1-O-acyltransferase (EC 2.3.1.15), encoded by Gpat4 or mino.
- CoA + 1-acylglycerone 3-phosphate <=> acyl-CoA + glycerone phosphate in the intracellular. Acyl-CoA:glycerone-phosphate O-acyltransferase (EC 2.3.1.42), encoded by Dhap-at.
- a 1,2-diacyl-sn-glycero-3-phosphocholine + CoA <=> acyl-CoA + 1-acylglycerophosphocholine in the intracellular. Acyl-CoA:1-acyl-sn-glycero-3-phosphocholine O-acyltransferase (EC 2.3.1.23, 2.3.1.51), encoded by LPCAT or nes or Dyak_GE22919.
- H(+) + fatty acid anion + 1-acylglycerophosphocholine <=> H(+) + a 1,2-diacyl-sn-glycero-3-phosphocholine + H2O in the intracellular. Phosphatidylcholine 2-acylhydrolase (EC 3.1.1.4), encoded by LOC6538070 or GIIIspla2 or LOC6524214 or sPLA2 or iPLA2-VIA or GXIVsPLA2.
- 3-sn-phosphatidyl-L-serine + choline <=> a 1,2-diacyl-sn-glycero-3-phosphocholine + L-serine in the intracellular. R07377 (EC 2.7.8.-), encoded by l(3)77CDf.
- H(+) + a 1,2-diacylglycerol-3-phosphate + choline <=> a 1,2-diacyl-sn-glycero-3-phosphocholine + H2O in the intracellular. Phosphatidylcholine phosphatidohydrolase (EC 3.1.4.4), encoded by Pld3 or Pld.
- ethanolamine + 3-sn-phosphatidyl-L-serine <=> sn-glycero-3-phosphoethanolamine zwitterion + L-serine in the intracellular. L-1-phosphatidylethanolamine:L-serine phosphatidyltransferase (EC 2.7.8.29), encoded by Pisd.
- H2O + sn-glycero-3-phosphoethanolamine zwitterion <=> a 1,2-diacylglycerol-3-phosphate + ethanolamine in the intracellular. Phosphatidylethanolamine phosphatidohydrolase (EC 3.1.4.4), encoded by Pld3 or Pld.
- H(+) + a 1,2-diacylglycerol-3-phosphate + ADP <=> ATP + 1,2-diacyl-sn-glycerol in the intracellular. ATP:1,2-diacylglycerol 3-phosphotransferase (EC 2.7.1.107), encoded by Dgkepsilon or Dyak_GE15812 or LOC6538802 or Dgk or LOC6536003 or LOC6528755 or LOC6539328 or Dyak_GE19506 or LOC6535152 or LOC6535150 or LOC6528754 or Dyak_GE23017 or Dyak_GE23018 or Dyak_GE23019 or Dyak_GE23020 or Lpin.
- H(+) + CMP + sn-glycero-3-phosphoethanolamine zwitterion <=> CDP-ethanolamine(1-) + 1,2-diacyl-sn-glycerol in the intracellular. CDPethanolamine:1,2-diacylglycerol ethanolaminephosphotransferase (EC 2.7.8.1), encoded by LOC6529729 or LOC6526906.
- H(+) + a 1,2-diacylglycerol-3-phosphate + CDP <=> 1,2-diacyl-sn-glycerol + CTP(3-) in the intracellular. CTP:1,2-diacyl-sn-glycerol 3-phosphotransferase (EC 2.7.1.174), encoded by Dgkepsilon or Dyak_GE15812 or LOC6528755 or LOC6539328 or Dyak_GE19506 or LOC6535152 or LOC6535150 or LOC6528754 or Dyak_GE23017 or Dyak_GE23018 or Dyak_GE23019 or Dyak_GE23020 or Lpin or LOC6538802 or Dgk or LOC6536003.
- H(+) + choline phosphate + CTP(3-) <=> H(+) + diphosphate(3-) + CDP-choline(1-) in the intracellular. CTP:choline-phosphate cytidylyltransferase (EC 2.7.7.15), encoded by LOC6532387 or LOC6532388.
- H(+) + diphosphate(3-) + CDP-ethanolamine(1-) <=> H(+) + phosphoethanolamine + CTP(3-) in the intracellular. CTP:ethanolamine-phosphate cytidylyltransferase (EC 2.7.7.14), encoded by Pect.
- H(+) + phosphoethanolamine + ADP <=> ethanolamine + ATP in the intracellular. ATP:ethanolamine O-phosphotransferase (EC 2.7.1.82), encoded by LOC6529207 or eas.
- H2O + sn-glycero-3-phosphoethanolamine zwitterion <=> H(+) + fatty acid anion + 1-acyl-sn-glycero-3-phosphoethanolamine in the intracellular. Phosphatidylethanolamine 2-acylhydrolase (EC 3.1.1.4), encoded by LOC6538070 or GIIIspla2 or LOC6524214 or sPLA2 or iPLA2-VIA or GXIVsPLA2.
- H2O + 1-acyl-sn-glycero-3-phosphoethanolamine <=> H(+) + sn-glycero-3-phosphoethanolamine zwitterion + fatty acid anion in the intracellular. 1-Acyl-sn-glycero-3-phosphoethanolamine aldehydohydrolase (EC 3.1.1.5), encoded by sws.
- H2O + 2-acyl-sn-glycero-3-phosphoethanolamine <=> sn-glycero-3-phosphoethanolamine zwitterion + fatty acid anion in the intracellular. L-2-Lysophosphatidylethanolamine aldehydohydrolase (EC 3.1.1.5), encoded by sws or Apt1.
- H2O + 2-acylglycerophosphocholine <=> H(+) + L-alpha-glycerophosphocholine + fatty acid anion in the intracellular. R02744 (EC 3.1.1.5), encoded by sws or Apt1.
- H2O + 1-acylglycerophosphocholine <=> L-alpha-glycerophosphocholine + fatty acid anion in the intracellular. 1-Acyl-sn-glycero-3-phosphocholine acylhydrolase (EC 3.1.1.4, 3.1.1.5), encoded by LOC6529844 or sws.
- CoA + sn-glycero-3-phosphoethanolamine zwitterion <=> acyl-CoA + 1-acyl-sn-glycero-3-phosphoethanolamine in the intracellular. Acyl-CoA:1-acyl-sn-glycero-3-phosphoethanolamine O-acyltransferase (EC 2.3.1.23, 2.3.1.51), encoded by nes or Dyak_GE22919.
- CoA + a 1-phosphatidyl-1D-myo-inositol <=> acyl-CoA + 1-acylglycerophosphoinositol in the intracellular. acyl-CoA:1-acyl-sn-glycero-3-phosphoinositol O-acyltransferase (EC 2.3.1.-, 2.3.1.51), encoded by frj or Dyak_GE22556 or Dyak_GE22557 or Agpat3 or Agpat4.
- CoA + a cardiolipin <=> a monolysocardiolipin + acyl-CoA in the intracellular. R09037 (EC 2.3.1.-), encoded by Taz.
- CoA + sn-glycerol 3-phosphate(2-) <=> acyl-CoA + 1-acyl-sn-glycero-3-phosphoglycerol in the intracellular. acyl-CoA:1-acyl-sn-glycero-3-phosphoglycerol O-acyltransferase (EC 2.3.1.-, 2.3.1.51), encoded by LPCAT.
- CoA + 3-sn-phosphatidyl-L-serine <=> 1-acyl-sn-glycero-3-phosphoserine + acyl-CoA in the intracellular. acyl-CoA:1-acyl-sn-glycero-3-phosphoserine O-acyltransferase (EC 2.3.1.-, 2.3.1.51), encoded by nes or Dyak_GE22919.
- H(+) + 3-sn-phosphatidyl-L-serine <=> CO(2) + sn-glycero-3-phosphoethanolamine zwitterion in the intracellular. Phsophatidyl-L-serine carboxy-lyase (EC 4.1.1.65), encoded by Pisd.
- H(+) + NADH(2-) + glycerone phosphate <=> sn-glycerol 3-phosphate(2-) + NAD(+) in the intracellular. sn-Glycerol-3-phosphate:NAD+ 2-oxidoreductase (EC 1.1.1.261, 1.1.1.8, 1.1.1.94), encoded by Gpdh2 or Gpdh1.
- H(+) + sn-glycerol 3-phosphate(2-) + FAD <=> H(+) + FADH2 + glycerone phosphate in the intracellular. sn-Glycerol-3-phosphate:(acceptor) 2-oxidoreductase (EC 1.1.5.3, 1.1.99.5), encoded by Gpo1 or Gpo3 or Gpo2.
- H(+) + CMP + 3-(3-sn-phosphatidyl)-sn-glycerol 1-phosphate <=> a CDP-diacylglycerol + sn-glycerol 3-phosphate(2-) in the intracellular. CDP-diacylglycerol:sn-glycerol-3-phosphate 3-phosphatidyltransferase (EC 2.7.8.5), encoded by PGS1.
- H(+) + CMP + a cardiolipin <=> a CDP-diacylglycerol + sn-glycerol 3-phosphate(2-) in the intracellular. CDP-diacylglycerol:phosphatidylglycerol 3-phosphatidyltransferase (EC 2.7.8.-, 2.7.8.5), encoded by CLS.
- alditol + a cardiolipin <=> 2 sn-glycerol 3-phosphate(2-) in the intracellular. R07390 (EC 2.7.8.-), encoded by CLS.
- H(+) + choline phosphate + ADP <=> ATP + choline in the intracellular. ATP:choline phosphotransferase (EC 2.7.1.32), encoded by LOC6529207.
- H2O + acetylcholine <=> H(+) + acetate + choline in the intracellular. Acetylcholine aectylhydrolase (EC 3.1.1.7, 3.1.1.8), encoded by LOC6536927.
- CoA + acetylcholine <=> acetyl-CoA(4-) + choline in the intracellular. Acetyl-CoA:choline O-acetyltransferase (EC 2.3.1.6), encoded by ChAT.
- H2O + choline phosphate <=> phosphate + choline in the intracellular. Phosphocholine phosphohydrolase (EC 2.7.7.15, 3.1.3.75), encoded by LOC6529207.

Subsystem: Glycerophospholipid metabolism